Organism: Leptospira neocaledonica. Proteins placed by automatic annotation (unreviewed entries).

Sub-pathway: 1-deoxy-D-xylulose 5-phosphate from D-glyceraldehyde 3-phosphate and pyruvate
Step 1 of 1: 1-deoxy-D-xylulose-5-phosphate synthase (EC 2.2.1.7). Genes: dxs (CH365_12090, A0A2M9ZXJ7)
  D-glyceraldehyde 3-phosphate + pyruvate + H(+) = 1-deoxy-D-xylulose 5-phosphate + CO2 [RHEA:12605]

Pathway: 1-deoxy-D-xylulose 5-phosphate biosynthesis (metabolic intermediate biosynthesis) in Leptospira neocaledonica.
